Pathway: Two-component system - Phocaeicola salanitronis
KEGG pathway bsa02020
Organism: Phocaeicola salanitronis (Prokaryotes > Bacteria > Bacteroidota > Phocaeicola)
Projected from a reference pathway through KEGG orthologs, so not all of it need apply to this organism.
Class: Environmental Information Processing > Signal transduction

Two-component signal transduction systems enable bacteria to sense, respond, and adapt to changes in their environment or in their intracellular state. Each two-component system consists of a sensor protein-histidine kinase (HK) and a response regulator (RR). In the prototypical two-component pathway, the sensor HK phosphorylates its own conserved His residue in response to a signal(s) in the environment. Subsequently, the phosphoryl group of HK is transferred onto a specific Asp residue on the RR. The activated RR can then effect changes in cellular physiology, often by regulating gene expression. Two-component pathways thus often enable cells to sense and respond to stimuli by inducing changes in transcription.

Interactions and regulation (reference wiring, genes placed by orthology)
* Orthophosphate is linked to Bacsa_1014 [phoR] (relation type not given).
* Bacsa_1014 [phoR] activates Bacsa_2948 [phoB1] by phosphorylation.
* Bacsa_2948 [phoB1] induces expression of Bacsa_2044 [ALP].

Genes
* Bacsa_1014: integral membrane sensor signal transduction histidine kinase [K07636; EC 2.7.13.3]
* Bacsa_2948: two component transcriptional regulator, winged helix family [K07658]
* Bacsa_2044: Alkaline phosphatase [K01077; EC 3.1.3.1]
* Bacsa_3631: phosphate binding protein [K02040]
* Bacsa_1639: two component transcriptional regulator, winged helix family [K07669]
* Bacsa_0001: Chromosomal replication initiator protein dnaA [K02313]
* Bacsa_2486: nitrogen regulatory protein P-II [K04751]
* Bacsa_0686: glutamine synthetase catalytic region [K01915; EC 6.3.1.2]
* Bacsa_1331: glutamine synthetase catalytic region [K01915; EC 6.3.1.2]
* Bacsa_1056: two component, sigma54 specific, transcriptional regulator, Fis family [K07713]
* Bacsa_2538: two component, sigma54 specific, transcriptional regulator, Fis family [K07713]
* Bacsa_2973: two component, sigma54 specific, transcriptional regulator, Fis family [K07713]
* Bacsa_1907: RNA polymerase, sigma 54 subunit, RpoN [K03092]
* Bacsa_2648: cytochrome bd ubiquinol oxidase subunit I [K00425; EC 7.1.1.7]
* Bacsa_2649: cytochrome d ubiquinol oxidase, subunit II [K00426; EC 7.1.1.7]
* Bacsa_1671: outer membrane efflux protein [K12340]
* Bacsa_1892: outer membrane efflux protein [K12340]
* Bacsa_2049: outer membrane efflux protein [K12340]
* Bacsa_2646: outer membrane efflux protein [K12340]
* Bacsa_2659: outer membrane efflux protein [K12340]
* Bacsa_2733: outer membrane efflux protein [K12340]
* Bacsa_3026: outer membrane efflux protein [K12340]
* Bacsa_3057: outer membrane efflux protein [K12340]
* Bacsa_3724: outer membrane efflux protein [K12340]
* Bacsa_0239: polysaccharide export protein [K01991]
* Bacsa_2739: polysaccharide export protein [K01991]
* Bacsa_2187: protein tyrosine phosphatase [K25307; EC 3.1.3.48]
* Bacsa_0238: capsular exopolysaccharide family [K16692; EC 2.7.10.3]
* Bacsa_2740: capsular exopolysaccharide family [K16692; EC 2.7.10.3]
* Bacsa_2321: Pectinesterase [K01051; EC 3.1.1.11]
* Bacsa_2624: Pectinesterase [K01051; EC 3.1.1.11]
* Bacsa_2692: Pectinesterase [K01051; EC 3.1.1.11]
* Bacsa_0886: Cellulase [K01179; EC 3.2.1.4]
* Bacsa_1914: Cellulase [K01179; EC 3.2.1.4]
* Bacsa_0827: RNA polymerase, sigma-24 subunit, ECF subfamily [K23514]
* Bacsa_1596: RNA polymerase, sigma-24 subunit, ECF subfamily [K23514]
* Bacsa_2317: RNA polymerase, sigma-24 subunit, ECF subfamily [K23514]
* Bacsa_1595: anti-FecI sigma factor, FecR [K07165]

Compounds on the reference map, across all species
Oxygen; Orthophosphate; L-Glutamate; D-Glucose; Manganese; Oxaloacetate; Zinc cation; Succinate; L-Aspartate; L-Glutamine; Copper; Nitrite; D-Glucose 6-phosphate; Fumarate; (S)-Malate; Citrate; Acetoacetate; CO; Potassium cation; Nitrate; Hydrogen; Nickel; Magnesium cation; Ubiquinone; Nitric oxide; L-Noradrenaline; Nitrogen; L-Adrenaline; Menaquinone; L-Fucose; Trimethylamine N-oxide; Bacitracin; Tetrathionate; (3R)-3-Hydroxydodecanoyl-[acyl-carrier protein]; 2-Demethylmenaquinone; Fe-enterobactin; Vancomycin; Lead; Polymyxin B; N-(3-(S)-Hydroxybutyryl)homoserine lactone; 3-Hydroxy-palmitic acid methyl ester; Ramoplanin A2; Colistin sulfate; Fe3+; AI-2; 3',5'-Cyclic diGMP; CAI-1; 12-Methyltetradecanoic acid; cis-11-Methyl-2-dodecenoic acid; AIP-1; CSP; AIP-2; AIP-3; AIP-4; AgrD1 peptide

Related pathways
* Oxidative phosphorylation; Peptidoglycan biosynthesis; Nitrogen metabolism; Flagellar assembly; Bacterial secretion system
